Lipopolysaccharide biosynthesis in Pseudogulbenkiania subflava DSM 22618

Class: Bacterial outer membrane biogenesis. Proteins placed by automatic annotation (unreviewed entries).

Member: 3-deoxy-8-phosphooctulonate synthase (EC 2.5.1.55). Genes: kdsA (SAMN02745746_00637, A0A1Y6BDV9)
  D-arabinose 5-phosphate + phosphoenolpyruvate + H2O = 3-deoxy-alpha-D-manno-2-octulosonate-8-phosphate + phosphate [RHEA:14053]
